Organism: Salipiger thiooxidans. Proteins placed by automatic annotation (unreviewed entries).

Member: pyruvate, water dikinase (EC 2.7.9.2). Genes: SAMN04488105_12837 (A0A1G7M090)
  pyruvate + ATP + H2O = phosphoenolpyruvate + AMP + phosphate + 2 H(+) [RHEA:11364]
Member: glucose-6-phosphate isomerase (EC 5.3.1.9). Genes: pgi (SAMN04488105_10958, A0A1G7GKM5)
  alpha-D-glucose 6-phosphate = beta-D-fructose 6-phosphate [RHEA:11816]
Member: triose-phosphate isomerase (EC 5.3.1.1). Genes: tpiA (SAMN04488105_11053, A0A1G7H4Q7)
  D-glyceraldehyde 3-phosphate = dihydroxyacetone phosphate [RHEA:18585]
Member: phosphoenolpyruvate carboxykinase (ATP) (EC 4.1.1.49). Genes: pckA (SAMN04488105_106186, A0A1G7F0I5)
  oxaloacetate + ATP = phosphoenolpyruvate + ADP + CO2 [RHEA:18617]
Member: pyruvate carboxylase (EC 6.4.1.1). Genes: SAMN04488105_11230 (A0A1G7I463)
  hydrogencarbonate + pyruvate + ATP = oxaloacetate + ADP + phosphate + H(+) [RHEA:20844]

Pathway: gluconeogenesis (carbohydrate biosynthesis) in Salipiger thiooxidans.
